Organism: Strongyloides papillosus. Proteins placed by automatic annotation (unreviewed entries).

Member: 3-hydroxyacyl-[acyl-carrier-protein] dehydratase (EC 4.2.1.59); 3-oxoacyl-[acyl-carrier-protein] reductase (EC 1.1.1.100); beta-ketoacyl-[acyl-carrier-protein] synthase I (EC 2.3.1.41); enoyl-[acyl-carrier-protein] reductase (NADPH, Re-specific) (EC 1.3.1.39); enoyl-[acyl-carrier-protein] reductase (EC 1.3.1.104); [acyl-carrier-protein] S-acetyltransferase (EC 2.3.1.38); oleoyl-[acyl-carrier-protein] hydrolase (EC 3.1.2.14). Genes: A0A0N5CH00
  a (3R)-hydroxyacyl-[ACP] = a (2E)-enoyl-[ACP] + H2O [RHEA:13097]
  (3R)-hydroxydecanoyl-[ACP] = (2E)-decenoyl-[ACP] + H2O [RHEA:41860]
  a (3R)-hydroxyacyl-[ACP] + NADP(+) = a 3-oxoacyl-[ACP] + NADPH + H(+) [RHEA:17397]
  a fatty acyl-[ACP] + malonyl-[ACP] + H(+) = a 3-oxoacyl-[ACP] + holo-[ACP] + CO2 [RHEA:22836]
  dodecanoyl-[ACP] + malonyl-[ACP] + H(+) = 3-oxotetradecanoyl-[ACP] + holo-[ACP] + CO2 [RHEA:41884]
  octanoyl-[ACP] + malonyl-[ACP] + H(+) = 3-oxodecanoyl-[ACP] + holo-[ACP] + CO2 [RHEA:41852]
  hexanoyl-[ACP] + malonyl-[ACP] + H(+) = 3-oxooctanoyl-[ACP] + holo-[ACP] + CO2 [RHEA:41836]
  decanoyl-[ACP] + malonyl-[ACP] + H(+) = 3-oxododecanoyl-[ACP] + holo-[ACP] + CO2 [RHEA:41868]
  tetradecanoyl-[ACP] + malonyl-[ACP] + H(+) = 3-oxohexadecanoyl-[ACP] + holo-[ACP] + CO2 [RHEA:41900]
  butanoyl-[ACP] + malonyl-[ACP] + H(+) = 3-oxohexanoyl-[ACP] + holo-[ACP] + CO2 [RHEA:41820]
  a 2,3-saturated acyl-[ACP] + NADP(+) = a (2E)-enoyl-[ACP] + NADPH + H(+) [RHEA:22564]
  (3R)-hydroxyhexadecanoyl-[ACP] = (2E)-hexadecenoyl-[ACP] + H2O [RHEA:41908]
  (2E)-butenoyl-[ACP] + NADPH + H(+) = butanoyl-[ACP] + NADP(+) [RHEA:41812]
  (3R)-hydroxydodecanoyl-[ACP] = (2E)-dodecenoyl-[ACP] + H2O [RHEA:41876]
  3-oxohexadecanoyl-[ACP] + NADPH + H(+) = (3R)-hydroxyhexadecanoyl-[ACP] + NADP(+) [RHEA:41904]
  (3R)-hydroxyoctanoyl-[ACP] = (2E)-octenoyl-[ACP] + H2O [RHEA:41844]
  3-oxobutanoyl-[ACP] + NADPH + H(+) = (3R)-hydroxybutanoyl-[ACP] + NADP(+) [RHEA:41804]
  3-oxohexanoyl-[ACP] + NADPH + H(+) = (3R)-hydroxyhexanoyl-[ACP] + NADP(+) [RHEA:41824]
  hexadecanoyl-[ACP] + malonyl-[ACP] + H(+) = 3-oxooctadecanoyl-[ACP] + holo-[ACP] + CO2 [RHEA:41916]
  (3R)-hydroxybutanoyl-[ACP] = (2E)-butenoyl-[ACP] + H2O [RHEA:41808]
  3-oxooctanoyl-[ACP] + NADPH + H(+) = (3R)-hydroxyoctanoyl-[ACP] + NADP(+) [RHEA:41840]
  (3R)-hydroxytetradecanoyl-[ACP] = (2E)-tetradecenoyl-[ACP] + H2O [RHEA:41892]
  (3R)-hydroxyhexanoyl-[ACP] = (2E)-hexenoyl-[ACP] + H2O [RHEA:41828]
  3-oxodecanoyl-[ACP] + NADPH + H(+) = (3R)-hydroxydecanoyl-[ACP] + NADP(+) [RHEA:41856]
  acetyl-[ACP] + malonyl-[ACP] + H(+) = 3-oxobutanoyl-[ACP] + holo-[ACP] + CO2 [RHEA:41800]
  3-oxotetradecanoyl-[ACP] + NADPH + H(+) = (3R)-hydroxytetradecanoyl-[ACP] + NADP(+) [RHEA:41888]
  holo-[ACP] + acetyl-CoA = acetyl-[ACP] + CoA [RHEA:41788]
  (2E)-tetradecenoyl-[ACP] + NADPH + H(+) = tetradecanoyl-[ACP] + NADP(+) [RHEA:41896]
  3-oxododecanoyl-[ACP] + NADPH + H(+) = (3R)-hydroxydodecanoyl-[ACP] + NADP(+) [RHEA:41872]
  (2E)-decenoyl-[ACP] + NADPH + H(+) = decanoyl-[ACP] + NADP(+) [RHEA:41864]
  (2E)-dodecenoyl-[ACP] + NADPH + H(+) = dodecanoyl-[ACP] + NADP(+) [RHEA:41880]
  (2E)-octadecenoyl-[ACP] + NADPH + H(+) = octadecanoyl-[ACP] + NADP(+) [RHEA:41928]
  (2E)-hexenoyl-[ACP] + NADPH + H(+) = hexanoyl-[ACP] + NADP(+) [RHEA:41832]
  (2E)-hexadecenoyl-[ACP] + NADPH + H(+) = hexadecanoyl-[ACP] + NADP(+) [RHEA:41912]
  hexadecanoyl-[ACP] + H2O = hexadecanoate + holo-[ACP] + H(+) [RHEA:41932]
  (2E)-octenoyl-[ACP] + NADPH + H(+) = octanoyl-[ACP] + NADP(+) [RHEA:41848]
  (3R)-hydroxyoctadecanoyl-[ACP] = (2E)-octadecenoyl-[ACP] + H2O [RHEA:41924]
  3-oxooctadecanoyl-[ACP] + NADPH + H(+) = (3R)-hydroxyoctadecanoyl-[ACP] + NADP(+) [RHEA:41920]
  tetradecanoyl-[ACP] + H2O = tetradecanoate + holo-[ACP] + H(+) [RHEA:30123]
Member: 3-hydroxyacyl-[acyl-carrier-protein] dehydratase (EC 4.2.1.59); 3-oxoacyl-[acyl-carrier-protein] reductase (EC 1.1.1.100); beta-ketoacyl-[acyl-carrier-protein] synthase I (EC 2.3.1.41); enoyl-[acyl-carrier-protein] reductase (NADPH, Re-specific) (EC 1.3.1.39); enoyl-[acyl-carrier-protein] reductase (EC 1.3.1.104); [acyl-carrier-protein] S-acetyltransferase (EC 2.3.1.38); oleoyl-[acyl-carrier-protein] hydrolase (EC 3.1.2.14). Genes: A0A0N5CAY3
  a (3R)-hydroxyacyl-[ACP] = a (2E)-enoyl-[ACP] + H2O [RHEA:13097]
  (3R)-hydroxydecanoyl-[ACP] = (2E)-decenoyl-[ACP] + H2O [RHEA:41860]
  a (3R)-hydroxyacyl-[ACP] + NADP(+) = a 3-oxoacyl-[ACP] + NADPH + H(+) [RHEA:17397]
  a fatty acyl-[ACP] + malonyl-[ACP] + H(+) = a 3-oxoacyl-[ACP] + holo-[ACP] + CO2 [RHEA:22836]
  tetradecanoyl-[ACP] + malonyl-[ACP] + H(+) = 3-oxohexadecanoyl-[ACP] + holo-[ACP] + CO2 [RHEA:41900]
  decanoyl-[ACP] + malonyl-[ACP] + H(+) = 3-oxododecanoyl-[ACP] + holo-[ACP] + CO2 [RHEA:41868]
  hexanoyl-[ACP] + malonyl-[ACP] + H(+) = 3-oxooctanoyl-[ACP] + holo-[ACP] + CO2 [RHEA:41836]
  octanoyl-[ACP] + malonyl-[ACP] + H(+) = 3-oxodecanoyl-[ACP] + holo-[ACP] + CO2 [RHEA:41852]
  dodecanoyl-[ACP] + malonyl-[ACP] + H(+) = 3-oxotetradecanoyl-[ACP] + holo-[ACP] + CO2 [RHEA:41884]
  butanoyl-[ACP] + malonyl-[ACP] + H(+) = 3-oxohexanoyl-[ACP] + holo-[ACP] + CO2 [RHEA:41820]
  a 2,3-saturated acyl-[ACP] + NADP(+) = a (2E)-enoyl-[ACP] + NADPH + H(+) [RHEA:22564]
  (3R)-hydroxyhexadecanoyl-[ACP] = (2E)-hexadecenoyl-[ACP] + H2O [RHEA:41908]
  3-oxohexanoyl-[ACP] + NADPH + H(+) = (3R)-hydroxyhexanoyl-[ACP] + NADP(+) [RHEA:41824]
  hexadecanoyl-[ACP] + malonyl-[ACP] + H(+) = 3-oxooctadecanoyl-[ACP] + holo-[ACP] + CO2 [RHEA:41916]
  3-oxooctanoyl-[ACP] + NADPH + H(+) = (3R)-hydroxyoctanoyl-[ACP] + NADP(+) [RHEA:41840]
  (3R)-hydroxytetradecanoyl-[ACP] = (2E)-tetradecenoyl-[ACP] + H2O [RHEA:41892]
  (3R)-hydroxyhexanoyl-[ACP] = (2E)-hexenoyl-[ACP] + H2O [RHEA:41828]
  3-oxodecanoyl-[ACP] + NADPH + H(+) = (3R)-hydroxydecanoyl-[ACP] + NADP(+) [RHEA:41856]
  (3R)-hydroxybutanoyl-[ACP] = (2E)-butenoyl-[ACP] + H2O [RHEA:41808]
  (2E)-butenoyl-[ACP] + NADPH + H(+) = butanoyl-[ACP] + NADP(+) [RHEA:41812]
  3-oxobutanoyl-[ACP] + NADPH + H(+) = (3R)-hydroxybutanoyl-[ACP] + NADP(+) [RHEA:41804]
  (3R)-hydroxydodecanoyl-[ACP] = (2E)-dodecenoyl-[ACP] + H2O [RHEA:41876]
  (3R)-hydroxyoctanoyl-[ACP] = (2E)-octenoyl-[ACP] + H2O [RHEA:41844]
  3-oxohexadecanoyl-[ACP] + NADPH + H(+) = (3R)-hydroxyhexadecanoyl-[ACP] + NADP(+) [RHEA:41904]
  3-oxooctadecanoyl-[ACP] + NADPH + H(+) = (3R)-hydroxyoctadecanoyl-[ACP] + NADP(+) [RHEA:41920]
  holo-[ACP] + acetyl-CoA = acetyl-[ACP] + CoA [RHEA:41788]
  3-oxododecanoyl-[ACP] + NADPH + H(+) = (3R)-hydroxydodecanoyl-[ACP] + NADP(+) [RHEA:41872]
  (2E)-octenoyl-[ACP] + NADPH + H(+) = octanoyl-[ACP] + NADP(+) [RHEA:41848]
  (3R)-hydroxyoctadecanoyl-[ACP] = (2E)-octadecenoyl-[ACP] + H2O [RHEA:41924]
  (2E)-octadecenoyl-[ACP] + NADPH + H(+) = octadecanoyl-[ACP] + NADP(+) [RHEA:41928]
  (2E)-decenoyl-[ACP] + NADPH + H(+) = decanoyl-[ACP] + NADP(+) [RHEA:41864]
  (2E)-dodecenoyl-[ACP] + NADPH + H(+) = dodecanoyl-[ACP] + NADP(+) [RHEA:41880]
  acetyl-[ACP] + malonyl-[ACP] + H(+) = 3-oxobutanoyl-[ACP] + holo-[ACP] + CO2 [RHEA:41800]
  3-oxotetradecanoyl-[ACP] + NADPH + H(+) = (3R)-hydroxytetradecanoyl-[ACP] + NADP(+) [RHEA:41888]
  (2E)-hexenoyl-[ACP] + NADPH + H(+) = hexanoyl-[ACP] + NADP(+) [RHEA:41832]
  (2E)-hexadecenoyl-[ACP] + NADPH + H(+) = hexadecanoyl-[ACP] + NADP(+) [RHEA:41912]
  (2E)-tetradecenoyl-[ACP] + NADPH + H(+) = tetradecanoyl-[ACP] + NADP(+) [RHEA:41896]
  hexadecanoyl-[ACP] + H2O = hexadecanoate + holo-[ACP] + H(+) [RHEA:41932]
  tetradecanoyl-[ACP] + H2O = tetradecanoate + holo-[ACP] + H(+) [RHEA:30123]
Member: very-long-chain 3-oxoacyl-CoA synthase (EC 2.3.1.199). Genes: A0A0N5B3P8, A0A0N5B7I5, A0A0N5B7P5, A0A0N5BCX9, A0A0N5BFZ0, A0A0N5BKB1, A0A0N5BTS6, A0A0N5C814, A0A0N5CDM4, A0A0N5CDM5
  a very-long-chain acyl-CoA + malonyl-CoA + H(+) = a very-long-chain 3-oxoacyl-CoA + CO2 + CoA [RHEA:32727]
Member: very-long-chain (3R)-3-hydroxyacyl-CoA dehydratase (EC 4.2.1.134). Genes: A0A0N5BK88
  a very-long-chain (3R)-3-hydroxyacyl-CoA = a very-long-chain (2E)-enoyl-CoA + H2O [RHEA:45812]

Pathway: fatty acid biosynthesis (lipid metabolism) in Strongyloides papillosus.
